Lysine biosynthesis - Bacillus megaterium NBRC 15308 = ATCC 14581
KEGG pathway bmeg00300
Organism: Bacillus megaterium NBRC 15308 = ATCC 14581 (Prokaryotes > Bacteria > Bacilli > Priestia)
The steps and any description are KEGG's general ones. This genome's genes are matched to them by orthology.
Class: Metabolism > Amino acid metabolism

Lysine biosynthesis, acetyl-DAP pathway, aspartate => lysine (module M00525, complete in this genome):
(1) L-Aspartate => 4-Phospho-L-aspartate. ATP + L-Aspartate <=> ADP + 4-Phospho-L-aspartate (R00480, EC 2.7.2.4). Catalysed by aspartate kinase: BG04_1055, BG04_1718, BG04_4442.
(2) 4-Phospho-L-aspartate => L-Aspartate 4-semialdehyde. L-Aspartate 4-semialdehyde + Orthophosphate + NADP+ <=> 4-Phospho-L-aspartate + NADPH + H+ (R02291, EC 1.2.1.11). Catalysed by aspartate-semialdehyde dehydrogenase: asd (BG04_1056).
(3) L-Aspartate 4-semialdehyde => (2S,4S)-4-Hydroxy-2,3,4,5-tetrahydrodipicolinate. L-Aspartate 4-semialdehyde + Pyruvate <=> (2S,4S)-4-Hydroxy-2,3,4,5-tetrahydrodipicolinate + H2O (R10147, EC 4.3.3.7). Catalysed by 4-hydroxy-tetrahydrodipicolinate synthase: dapA (BG04_1054), dapA (BG04_2543), dapA (BG04_4014), BG04_5917.
(4) (2S,4S)-4-Hydroxy-2,3,4,5-tetrahydrodipicolinate => 2,3,4,5-Tetrahydrodipicolinate. 2,3,4,5-Tetrahydrodipicolinate + NAD+ + H2O <=> (2S,4S)-4-Hydroxy-2,3,4,5-tetrahydrodipicolinate + NADH + H+ (R04198, EC 1.17.1.8). Catalysed by 4-hydroxy-tetrahydrodipicolinate reductase: dapB (BG04_3678). Alternatively: 2,3,4,5-Tetrahydrodipicolinate + NADP+ + H2O <=> (2S,4S)-4-Hydroxy-2,3,4,5-tetrahydrodipicolinate + NADPH + H+ (R04199, EC 1.17.1.8). Catalysed by 4-hydroxy-tetrahydrodipicolinate reductase: dapB.
(5) 2,3,4,5-Tetrahydrodipicolinate => N-Acetyl-L-2-amino-6-oxopimelate. 2,3,4,5-Tetrahydrodipicolinate + Acetyl-CoA + H2O <=> N-Acetyl-L-2-amino-6-oxopimelate + CoA (R04364, EC 2.3.1.89). Catalysed by tetrahydrodipicolinate N-acetyltransferase: dapD (BG04_3624).
(6) N-Acetyl-L-2-amino-6-oxopimelate => N6-Acetyl-LL-2,6-diaminoheptanedioate. N6-Acetyl-LL-2,6-diaminoheptanedioate + 2-Oxoglutarate <=> N-Acetyl-L-2-amino-6-oxopimelate + L-Glutamate (R04467, EC 2.6.1.-). Catalysed by aminotransferase: BG04_3606.
(7) N6-Acetyl-LL-2,6-diaminoheptanedioate <=> LL-2,6-Diaminoheptanedioate. N6-Acetyl-LL-2,6-diaminoheptanedioate + H2O <=> Acetate + LL-2,6-Diaminoheptanedioate (R02733, EC 3.5.1.47). Catalysed by N-acetyldiaminopimelate deacetylase: BG04_3625.
(8) LL-2,6-Diaminoheptanedioate <=> meso-2,6-Diaminoheptanedioate (R02735, EC 5.1.1.7). Catalysed by diaminopimelate epimerase: dapF (BG04_1958).
(9) meso-2,6-Diaminoheptanedioate => L-Lysine. meso-2,6-Diaminoheptanedioate <=> L-Lysine + CO2 (R00451, EC 4.1.1.20). Catalysed by diaminopimelate decarboxylase: lysA (BG04_1300), lysA (BG04_4720).

Lysine biosynthesis, succinyl-DAP pathway, aspartate => lysine (module M00016, partly present):
(1) L-Aspartate => 4-Phospho-L-aspartate. Reaction R00480 (BG04_1055, BG04_1718, BG04_4442), as in step 1 of module M00525.
(2) 4-Phospho-L-aspartate => L-Aspartate 4-semialdehyde. Reaction R02291 (asd), as in step 2 of module M00525.
(3) L-Aspartate 4-semialdehyde => (2S,4S)-4-Hydroxy-2,3,4,5-tetrahydrodipicolinate. Reaction R10147 (dapA, BG04_5917), as in step 3 of module M00525.
(4) (2S,4S)-4-Hydroxy-2,3,4,5-tetrahydrodipicolinate => 2,3,4,5-Tetrahydrodipicolinate. Reaction R04198 (dapB), as in step 4 of module M00525. Alternatively: Reaction R04199 (dapB), as in step 4 of module M00525.
(5) 2,3,4,5-Tetrahydrodipicolinate => N-Succinyl-2-L-amino-6-oxoheptanedioate. Reaction R04365. No gene is listed for this step.
(6) N-Succinyl-2-L-amino-6-oxoheptanedioate <=> N-Succinyl-LL-2,6-diaminoheptanedioate. N-Succinyl-LL-2,6-diaminoheptanedioate + 2-Oxoglutarate <=> N-Succinyl-2-L-amino-6-oxoheptanedioate + L-Glutamate (R04475, EC 2.6.1.17). Catalysed by acetylornithine/N-succinyldiaminopimelate aminotransferase: argD (BG04_2969).
(7) N-Succinyl-LL-2,6-diaminoheptanedioate => LL-2,6-Diaminoheptanedioate. N-Succinyl-LL-2,6-diaminoheptanedioate + H2O <=> Succinate + LL-2,6-Diaminoheptanedioate (R02734, EC 3.5.1.18). Catalysed by succinyl-diaminopimelate desuccinylase: BG04_1831.
(8) LL-2,6-Diaminoheptanedioate <=> meso-2,6-Diaminoheptanedioate. Reaction R02735 (dapF), as in step 8 of module M00525.
(9) meso-2,6-Diaminoheptanedioate => L-Lysine. Reaction R00451 (lysA), as in step 9 of module M00525.

Further reactions:
2-Oxoadipate <=> L-2-Aminoadipate. L-2-Aminoadipate + 2-Oxoglutarate <=> 2-Oxoadipate + L-Glutamate (R01939, EC 2.6.1.39). Catalysed by 2-aminoadipate transaminase: BG04_248.
meso-2,6-Diaminoheptanedioate => UDP-N-acetylmuramoyl-L-alanyl-gamma-D-glutamyl-meso-2,6-diaminopimelate. ATP + UDP-N-acetylmuramoyl-L-alanyl-D-glutamate + meso-2,6-Diaminoheptanedioate <=> ADP + Orthophosphate + UDP-N-acetylmuramoyl-L-alanyl-gamma-D-glutamyl-meso-2,6-diaminopimelate (R02788, EC 6.3.2.13). Catalysed by UDP-N-acetylmuramoyl-L-alanyl-D-glutamate--2,6-diaminopimelate ligase: murE (BG04_1198), murE (BG04_4462).
UDP-N-acetylmuramoyl-L-alanyl-gamma-D-glutamyl-meso-2,6-diaminopimelate => UDP-N-acetylmuramoyl-L-alanyl-D-glutamyl-6-carboxy-L-lysyl-D-alanyl-D-alanine. ATP + UDP-N-acetylmuramoyl-L-alanyl-gamma-D-glutamyl-meso-2,6-diaminopimelate + D-Alanyl-D-alanine <=> ADP + Orthophosphate + UDP-N-acetylmuramoyl-L-alanyl-D-glutamyl-6-carboxy-L-lysyl-D-alanyl-D-alanine (R04617, EC 6.3.2.10). Catalysed by UDP-N-acetylmuramoyl-tripeptide--D-alanyl-D-alanine ligase: murF (BG04_2493), BG04_3077.
L-Homoserine <=> L-Aspartate 4-semialdehyde. L-Homoserine + NAD+ <=> L-Aspartate 4-semialdehyde + NADH + H+ (R01773, EC 1.1.1.3). Catalysed by homoserine dehydrogenase: BG04_1965, BG04_5935.
L-Homoserine <=> L-Aspartate 4-semialdehyde. L-Homoserine + NADP+ <=> L-Aspartate 4-semialdehyde + NADPH + H+ (R01775, EC 1.1.1.3). Catalysed by homoserine dehydrogenase: BG04_1965, BG04_5935.

Modules complete in this genome:
Lysine biosynthesis, acetyl-DAP pathway, aspartate => lysine (M00525)
